Pathway: Nitrogen metabolism - Halobacterium sp. DL1
KEGG pathway hdl00910
Organism: Halobacterium sp. DL1 (Prokaryotes > Archaea > Methanobacteriota > Halobacterium)
Genes are placed on KEGG's reference pathway by orthology. The organism may not use every step.
Class: Metabolism > Energy metabolism

[Reactions]
Nitrous oxide => Nitrogen. Nitrogen + 2 Ferricytochrome c + H2O <=> Nitrous oxide + 2 Ferrocytochrome c + 2 H+ (R02804, EC 1.7.2.4). Catalysed by nitrous-oxide reductase: HALDL1_02640.
Nitrite => Ammonia. Ammonia + 2 H2O + 6 Oxidized ferredoxin <=> Nitrite + 6 Reduced ferredoxin + 6 H+ (R00790, EC 1.7.7.1). Catalysed by ferredoxin-nitrite reductase: HALDL1_02570.
Ammonia => L-Glutamine. ATP + L-Glutamate + Ammonia <=> ADP + Orthophosphate + L-Glutamine (R00253, EC 6.3.1.2). Catalysed by glutamine synthetase: HALDL1_15330.
L-Glutamine => L-Glutamate. 2 L-Glutamate + 2 Oxidized ferredoxin <=> L-Glutamine + 2-Oxoglutarate + 2 Reduced ferredoxin + 2 H+ (R00021, EC 1.4.7.1). Catalysed by glutamate synthase (ferredoxin): HALDL1_06165.
L-Glutamate <=> Ammonia. L-Glutamate + NAD+ + H2O <=> 2-Oxoglutarate + Ammonia + NADH + H+ (R00243, EC 1.4.1.3). Catalysed by glutamate dehydrogenase (NAD(P)+): HALDL1_07330, HALDL1_07770.
L-Glutamate <=> Ammonia. L-Glutamate + NADP+ + H2O <=> 2-Oxoglutarate + Ammonia + NADPH + H+ (R00248, EC 1.4.1.3). Catalysed by glutamate dehydrogenase (NAD(P)+): HALDL1_07330, HALDL1_07770.
CO2 => HCO3-. HCO3- + H+ <=> CO2 + H2O (R10092, EC 4.2.1.1). Catalysed by carbonic anhydrase: HALDL1_09620.
